# Citrate cycle (TCA cycle) - Sphingomonas paucimobilis
KEGG pathway spau00020
Organism: Sphingomonas paucimobilis (Prokaryotes > Bacteria > Alphaproteobacteria > Sphingomonas)
The steps and any description are KEGG's general ones. This genome's genes are matched to them by orthology.
Class: Metabolism > Carbohydrate metabolism

The citrate cycle (TCA cycle, Krebs cycle) is an important aerobic pathway for the final steps of the oxidation of carbohydrates and fatty acids. The cycle starts with acetyl-CoA, the activated form of acetate, derived from glycolysis and pyruvate oxidation for carbohydrates and from beta oxidation of fatty acids. The two-carbon acetyl group in acetyl-CoA is transferred to the four-carbon compound of oxaloacetate to form the six-carbon compound of citrate. In a series of reactions two carbons in citrate are oxidized to CO2 and the reaction pathway supplies NADH for use in the oxidative phosphorylation and other metabolic processes. The pathway also supplies important precursor metabolites including 2-oxoglutarate. At the end of the cycle the remaining four-carbon part is transformed back to oxaloacetate. According to the genome sequence data, many organisms seem to lack genes for the full cycle, but contain genes for specific segments.

Citrate cycle (TCA cycle, Krebs cycle) (module M00009, complete in this genome):
1. Acetyl-CoA + Oxaloacetate <=> Citrate. Citrate + CoA <=> Acetyl-CoA + H2O + Oxaloacetate (R00351, EC 2.3.3.1). Catalysed by citrate synthase: DRN02_005690.
2. Citrate <=> Isocitrate. Citrate <=> cis-Aconitate + H2O (R01325, EC 4.2.1.3). Catalysed by aconitate hydratase A / 2-methylisocitrate dehydratase: acnA (DRN02_008460). Then: Isocitrate <=> cis-Aconitate + H2O (R01900, EC 4.2.1.3). Catalysed by aconitate hydratase A / 2-methylisocitrate dehydratase: acnA. Alternatively: Citrate <=> Isocitrate (R01324, EC 4.2.1.3). Catalysed by aconitate hydratase A / 2-methylisocitrate dehydratase: acnA.
3. Isocitrate => 2-Oxoglutarate. Isocitrate + NADP+ <=> Oxalosuccinate + NADPH + H+ (R01899, EC 1.1.1.42). Catalysed by isocitrate dehydrogenase: DRN02_004900. Then: Oxalosuccinate <=> 2-Oxoglutarate + CO2 (R00268, EC 1.1.1.42). Catalysed by isocitrate dehydrogenase: DRN02_004900. Alternatively: Isocitrate + NADP+ <=> 2-Oxoglutarate + CO2 + NADPH + H+ (R00267, EC 1.1.1.42). Catalysed by isocitrate dehydrogenase: DRN02_004900.
4. 2-Oxoglutarate + Enzyme N6-(lipoyl)lysine => [Dihydrolipoyllysine-residue succinyltransferase] S-succinyldihydrolipoyllysine. 2-Oxoglutarate + Thiamin diphosphate <=> 3-Carboxy-1-hydroxypropyl-ThPP + CO2 (R00621, EC 1.2.4.2). Catalysed by 2-oxoglutarate dehydrogenase E1 component: DRN02_016255. Then: 3-Carboxy-1-hydroxypropyl-ThPP + Enzyme N6-(lipoyl)lysine <=> [Dihydrolipoyllysine-residue succinyltransferase] S-succinyldihydrolipoyllysine + Thiamin diphosphate (R03316, EC 1.2.4.2). Catalysed by 2-oxoglutarate dehydrogenase E1 component: DRN02_016255. Alternatively: 2-Oxoglutarate + Enzyme N6-(lipoyl)lysine <=> [Dihydrolipoyllysine-residue succinyltransferase] S-succinyldihydrolipoyllysine + CO2 (R01700, EC 1.2.4.2). Catalysed by 2-oxoglutarate dehydrogenase E1 component: DRN02_016255.
5. [Dihydrolipoyllysine-residue succinyltransferase] S-succinyldihydrolipoyllysine <=> Succinyl-CoA + Enzyme N6-(dihydrolipoyl)lysine. Succinyl-CoA + Enzyme N6-(dihydrolipoyl)lysine <=> CoA + [Dihydrolipoyllysine-residue succinyltransferase] S-succinyldihydrolipoyllysine (R02570, EC 2.3.1.61). Catalysed by 2-oxoglutarate dehydrogenase E2 component (dihydrolipoamide succinyltransferase): odhB (DRN02_016260).
6. Enzyme N6-(dihydrolipoyl)lysine <=> Enzyme N6-(lipoyl)lysine. Enzyme N6-(dihydrolipoyl)lysine + NAD+ <=> Enzyme N6-(lipoyl)lysine + NADH + H+ (R07618, EC 1.8.1.4). Catalysed by dihydrolipoyl dehydrogenase: lpdA (DRN02_008205), lpdA (DRN02_016265).
7. Succinyl-CoA <=> Succinate. ATP + Succinate + CoA <=> ADP + Orthophosphate + Succinyl-CoA (R00405, EC 6.2.1.5). Catalysed by succinyl-CoA synthetase alpha subunit: sucD (DRN02_016250); succinyl-CoA synthetase beta subunit: DRN02_013370.
8. Succinate <=> Fumarate. Quinone + Succinate <=> Hydroquinone + Fumarate (R02164, EC 1.3.5.1). Catalysed by succinate dehydrogenase flavoprotein subunit: DRN02_016090; succinate dehydrogenase iron-sulfur subunit: DRN02_016230; succinate dehydrogenase cytochrome b subunit: sdhC (DRN02_016100); succinate dehydrogenase membrane anchor subunit: sdhD (DRN02_016095).
9. Fumarate <=> (S)-Malate. (S)-Malate <=> Fumarate + H2O (R01082, EC 4.2.1.2). Catalysed by fumarate hydratase, class I: DRN02_010205; fumarate hydratase, class II: fumC (DRN02_008875).
10. (S)-Malate => Oxaloacetate. (S)-Malate + NAD+ <=> Oxaloacetate + NADH + H+ (R00342, EC 1.1.1.37). Catalysed by malate dehydrogenase: mdh (DRN02_016240). Alternatively: (S)-Malate + Quinone <=> Oxaloacetate + Hydroquinone (R00361, EC 1.1.5.4). Catalysed by malate dehydrogenase (quinone): mqo (DRN02_007160).

Pyruvate oxidation, pyruvate => acetyl-CoA (module M00307, complete in this genome):
1. Pyruvate + Thiamin diphosphate => 2-(alpha-Hydroxyethyl)thiamine diphosphate. Pyruvate + Thiamin diphosphate <=> 2-(alpha-Hydroxyethyl)thiamine diphosphate + CO2 (R00014, EC 1.2.4.1). Catalysed by pyruvate dehydrogenase E1 component subunit alpha: pdhA (DRN02_004285); pyruvate dehydrogenase E1 component subunit beta: DRN02_004280.
2. 2-(alpha-Hydroxyethyl)thiamine diphosphate + Enzyme N6-(lipoyl)lysine <=> [Dihydrolipoyllysine-residue acetyltransferase] S-acetyldihydrolipoyllysine + Thiamin diphosphate (R03270, EC 1.2.4.1). Catalysed by pyruvate dehydrogenase E1 component subunit alpha: pdhA; pyruvate dehydrogenase E1 component subunit beta: DRN02_004280.
3. [Dihydrolipoyllysine-residue acetyltransferase] S-acetyldihydrolipoyllysine <=> Acetyl-CoA + Enzyme N6-(dihydrolipoyl)lysine. Acetyl-CoA + Enzyme N6-(dihydrolipoyl)lysine <=> CoA + [Dihydrolipoyllysine-residue acetyltransferase] S-acetyldihydrolipoyllysine (R02569, EC 2.3.1.12). Catalysed by pyruvate dehydrogenase E2 component (dihydrolipoyllysine-residue acetyltransferase): DRN02_008220.
- Alternative to steps 1-3: Pyruvate => Acetyl-CoA. Pyruvate + CoA + NAD+ <=> Acetyl-CoA + CO2 + NADH + H+ (R00209, EC 1.2.1.104). Catalysed by pyruvate dehydrogenase E1 component subunit alpha: pdhA; pyruvate dehydrogenase E1 component subunit beta: DRN02_004280; dihydrolipoyl dehydrogenase: lpdA; pyruvate dehydrogenase E2 component (dihydrolipoyllysine-residue acetyltransferase): DRN02_008220.
4. Enzyme N6-(dihydrolipoyl)lysine <=> Enzyme N6-(lipoyl)lysine. Reaction R07618 (lpdA), as in step 6 of module M00009.

Further reactions:
- Oxaloacetate => Phosphoenolpyruvate. ATP + Oxaloacetate <=> ADP + Phosphoenolpyruvate + CO2 (R00341, EC 4.1.1.49). Catalysed by phosphoenolpyruvate carboxykinase (ATP): DRN02_003605.

Modules complete in this genome:
- Citrate cycle, first carbon oxidation, oxaloacetate => 2-oxoglutarate (M00010)
- Citrate cycle, second carbon oxidation, 2-oxoglutarate => oxaloacetate (M00011)
- Gluconeogenesis, oxaloacetate => fructose-6P (M00003)
- Citrate cycle (TCA cycle, Krebs cycle) (M00009)
- Pyruvate oxidation, pyruvate => acetyl-CoA (M00307)
